A KEGG organism pathway
Organism: Azospira inquinata (Prokaryotes > Bacteria > Betaproteobacteria > Azospira)
Projected from a reference pathway through KEGG orthologs, so not all of it need apply to this organism.
Only part of this genome's gene assignments is listed here.

Reactions
Hydrogen selenide => Selenophosphoric acid. ATP + Hydrogen selenide + H2O <=> AMP + Selenophosphoric acid + Orthophosphate (R03595, EC 2.7.9.3). Catalysed by selenide, water dikinase: selD (Azoinq_13940).
Selenate => Adenylyl selenate. ATP + Selenate <=> Diphosphate + Adenylyl selenate (R04929, EC 2.7.7.4). Catalysed by sulfate adenylyltransferase subunit 1: cysN (Azoinq_01960); sulfate adenylyltransferase subunit 2: cysD (Azoinq_01955).
Se-Methyl-L-selenocysteine => Methaneselenol. Se-Methyl-L-selenocysteine + H2O <=> Pyruvate + Ammonia + Methaneselenol (R09366, EC 4.4.1.1). Catalysed by cystathionine gamma-lyase: Azoinq_02050.
L-Selenocystathionine => Selenohomocysteine. L-Selenocystathionine + H2O <=> Selenohomocysteine + Ammonia + Pyruvate (R04941, EC 4.4.1.13). Catalysed by cysteine-S-conjugate beta-lyase: Azoinq_11545.
Selenohomocysteine => L-Selenomethionine. Selenohomocysteine + 5-Methyltetrahydropteroyltri-L-glutamate <=> L-Selenomethionine + Tetrahydropteroyltri-L-glutamate (R09365, EC 2.1.1.13, 2.1.1.14). Catalysed by 5-methyltetrahydrofolate--homocysteine methyltransferase: metH (Azoinq_06740); 5-methyltetrahydropteroyltriglutamate--homocysteine methyltransferase: metE (Azoinq_08330).
L-Selenomethionine => Methaneselenol. L-Selenomethionine + H2O <=> Methaneselenol + Ammonia + 2-Oxobutanoate (R04770, EC 4.4.1.1). Catalysed by cystathionine gamma-lyase: Azoinq_02050.
L-Selenomethionine => Selenomethionyl-tRNA(Met). ATP + L-Selenomethionine + tRNA(Met) <=> AMP + Diphosphate + Selenomethionyl-tRNA(Met) (R04773, EC 6.1.1.10). Catalysed by methionyl-tRNA synthetase: metG (Azoinq_04915).
Selenite => Hydrogen selenide. Hydrogen selenide + 3 NADP+ + 3 H2O <=> Selenite + 3 NADPH + 5 H+ (R03596, EC 1.8.1.9). Catalysed by thioredoxin reductase (NADPH): trxB (Azoinq_10835).
Methylselenic acid => Methaneselenol. 2 NADPH + 2 H+ + Methylselenic acid <=> 2 NADP+ + 2 H2O + Methaneselenol (R09372, EC 1.8.1.9). Catalysed by thioredoxin reductase (NADPH): trxB.

The pathway described above: Selenocompound metabolism - Azospira inquinata
KEGG pathway aiq00450
Class: Metabolism > Metabolism of other amino acids
